Organism: Brassica napus
Source: MapMan bin assignment (PLAZA 5.0)

Factor (2):
A02p13610, C02p21950

Factor (2):
C03p48040, A03p39640

Factor (2):
A01p25040, C01p31270

Type-I factor (4):
C05p28800, A09p36490, C07p30510, A06p45460

Factor (4):
A07p40160, A10p32060, C06p48510, C09p72780

Helicase (4):
A05p26460, A01p32850, C01p41940, C05p41050

Factor (2):
C04p04940, A05p04170

Factor (2):
A07p40530, C06p48920

Factor (2):
A04p29790, C04p67050

Factor (4):
C02p16570 A09p00640 C09p00220 A02p09990

Factor (2):
A01p25010, C01p31240

MapMan bin: RNA processing > organelle machinery > pre-mRNA splicing > mitochondrial RNA splicing > group-II intron splicing
Identifier: 16.11.4.2.1
Parent bin: RNA processing > organelle machinery > pre-mRNA splicing > mitochondrial RNA splicing
Child terms with annotated genes: RNA processing > organelle machinery > pre-mRNA splicing > mitochondrial RNA splicing > group-II intron splicing > splicing factor (MISF26) (2); RNA processing > organelle machinery > pre-mRNA splicing > mitochondrial RNA splicing > group-II intron splicing > splicing factor (MISF68) (2); RNA processing > organelle machinery > pre-mRNA splicing > mitochondrial RNA splicing > group-II intron splicing > splicing factor (MISF74) (2); RNA processing > organelle machinery > pre-mRNA splicing > mitochondrial RNA splicing > group-II intron splicing > type-I splicing factor (nMAT1/2) (4); RNA processing > organelle machinery > pre-mRNA splicing > mitochondrial RNA splicing > group-II intron splicing > type-II splicing factor (nMAT3/4) (4); RNA processing > organelle machinery > pre-mRNA splicing > mitochondrial RNA splicing > group-II intron splicing > RNA helicase (PMH) (4); RNA processing > organelle machinery > pre-mRNA splicing > mitochondrial RNA splicing > group-II intron splicing > splicing factor (mTERF) (2); RNA processing > organelle machinery > pre-mRNA splicing > mitochondrial RNA splicing > group-II intron splicing > trans-splicing factor (OTP43) (2); RNA processing > organelle machinery > pre-mRNA splicing > mitochondrial RNA splicing > group-II intron splicing > splicing factor (WTF9) (2); RNA processing > organelle machinery > pre-mRNA splicing > mitochondrial RNA splicing > group-II intron splicing > splicing factor (mCSF) (4); RNA processing > organelle machinery > pre-mRNA splicing > mitochondrial RNA splicing > group-II intron splicing > splicing factor (mPTH) (2)
